A KEGG organism pathway
Organism: Rhizobiales bacterium NRL2 (Prokaryotes > Bacteria > Alphaproteobacteria > unclassified Rhizobiales)
The steps and any description are KEGG's general ones. This genome's genes are matched to them by orthology.

Interactions and regulation (reference wiring, genes placed by orthology):
  TEF_06545 [cheA] activates TEF_16400 [cheY]/TEF_06540 [cheY]/TEF_17535 [cheY] and TEF_06555 [cheB]/TEF_09930 [cheBR] by phosphorylation.
  TEF_06555 [cheB]/TEF_09930 [cheBR] activates and inhibits TEF_09580 [mcp]/TEF_10120 [mcp] by demethylation.
  TEF_09580 [mcp]/TEF_10120 [mcp] activates the complex of TEF_06550 [cheW] + TEF_06545 [cheA].
  TEF_16400 [cheY]/TEF_06540 [cheY]/TEF_17535 [cheY] acts indirectly on the complex of TEF_09190 [fliN]/TEF_12315 [fliN] + TEF_13195 [fliM] + TEF_09200 [fliG].
  The complex of TEF_09190 [fliN]/TEF_12315 [fliN] + TEF_13195 [fliM] + TEF_09200 [fliG] acts indirectly on the complex of TEF_09185 [motA]/TEF_19915 [motA] + TEF_19120 [motB]/TEF_19920 [motB].
  TEF_06560 [cheR]/TEF_09930 [cheBR] activates and inhibits TEF_09580 [mcp]/TEF_10120 [mcp] by methylation.
  TEF_09190 [fliN]/TEF_12315 [fliN] inhibits TEF_16400 [cheY]/TEF_06540 [cheY]/TEF_17535 [cheY] by dephosphorylation.

Genes:
  TEF_09580: hypothetical protein [K03406]
  TEF_10120: hypothetical protein [K03406]
  TEF_06545: hypothetical protein [K03407; EC 2.7.13.3]
  TEF_06550: hypothetical protein [K03408]
  TEF_16400: two-component system response regulator [K03413]
  TEF_06540: two-component system response regulator [K03413]
  TEF_17535: hypothetical protein [K03413]
  TEF_06555: hypothetical protein [K03412; EC 3.1.1.61, 3.5.1.44]
  TEF_09930: hypothetical protein [K13924; EC 2.1.1.80, 3.1.1.61]
  TEF_06560: hypothetical protein [K00575; EC 2.1.1.80]
  TEF_09200: flagellar motor switch protein FliG [K02410]
  TEF_13195: flagellar motor switch protein FliM [K02416]
  TEF_09190: flagellar motor switch protein FliN [K02417]
  TEF_12315: hypothetical protein [K02417]
  TEF_09185: flagellar motor protein MotA [K02556]
  TEF_19915: flagellar motor stator protein MotA [K02556]
  TEF_19120: hypothetical protein [K02557]
  TEF_19920: hypothetical protein [K02557]

The pathway described above: Bacterial chemotaxis - Rhizobiales bacterium NRL2
KEGG pathway rbm02030
Class: Cellular Processes > Cell motility
